One subsystem of EMBL GEMs Planococcus rifietoensis M8, a genome-scale metabolic model of Planococcus rifietoensis M8: 89 reactions and 86 genes.
The model file names no subsystems; reactions are grouped by the subsystem or pathway that their identifiers have in BiGG, VMH, KEGG or MetaCyc, so a group may be only a fragment of its pathway.

1. Acyl-carrier protein synthase, EC 2.7.8.7
   Apoprotein + CoA => Acyl carrier protein + H+ + Adenosine 3',5'-bisphosphate  (cytosol)
   Genes: WP_058381779.1

2. 4-amino-4-deoxychorismate synthase, EC 2.6.1.85
   Chorismate + L-Glutamine => 4-amino-4-deoxychorismate + L-Glutamate  (cytosol)
   Genes: WP_058382407.1

3. 4-aminobenzoate synthase, EC 4.1.3.38
   4-amino-4-deoxychorismate => 4-Aminobenzoate + H+ + Pyruvate  (cytosol)
   Genes: WP_058382407.1 or WP_058383650.1

4. Dihydropteroate synthase, EC 2.5.1.15
   4-Aminobenzoate + 6-hydroxymethyl-dihydropterin pyrophosphate => Dihydropteroate + Diphosphate  (cytosol)
   Genes: WP_058382207.1

5. Dihydrofolate synthase, EC 6.3.2.17
   ATP + Dihydropteroate + L-Glutamate => ADP + 7,8-Dihydrofolate + H+ + Phosphate  (cytosol)
   Genes: WP_058381016.1

6. Dihydrofolate reductase, EC 1.5.1.3
   7,8-Dihydrofolate + H+ + NADPH <=> NADP+ + 5,6,7,8-Tetrahydrofolate  (cytosol)
   Genes: WP_058380636.1 or WP_058382026.1

7. 1-deoxy-D-xylulose 5-phosphate synthase, EC 2.2.1.7
   Glyceraldehyde 3-phosphate + H+ + Pyruvate => CO2 + 1-deoxy-D-xylulose 5-phosphate  (cytosol)
   Genes: WP_058380872.1

8. 1-deoxy-D-xylulose reductoisomerase, EC 1.1.1.267
   1-deoxy-D-xylulose 5-phosphate + H+ + NADPH => 2-C-methyl-D-erythritol 4-phosphate + NADP+  (cytosol)
   Genes: WP_058380464.1

9. 2-C-methyl-D-erythritol 4-phosphate cytidylyltransferase, EC 2.7.7.60
   2-C-methyl-D-erythritol 4-phosphate + CTP + H+ => 4-(cytidine 5'-diphospho)-2-C-methyl-D-erythritol + Diphosphate  (cytosol)
   Genes: WP_058382196.1

10. 4-(cytidine 5'-diphospho)-2-C-methyl-D-erythritol kinase, EC 2.7.1.148
   4-(cytidine 5'-diphospho)-2-C-methyl-D-erythritol + ATP => 2-phospho-4-(cytidine 5'-diphospho)-2-C-methyl-D-erythritol + ADP + H+  (cytosol)
   Genes: WP_058382231.1

11. 2-C-methyl-D-erythritol 2,4-cyclodiphosphate synthase, EC 4.6.1.12
   2-phospho-4-(cytidine 5'-diphospho)-2-C-methyl-D-erythritol => 2-C-methyl-D-erythritol 2,4-cyclodiphosphate + CMP  (cytosol)
   Genes: WP_058382195.1

12. 2C-methyl-D-erythritol 2,4 cyclodiphosphate dehydratase
   2-C-methyl-D-erythritol 2,4-cyclodiphosphate + NADH => 1-hydroxy-2-methyl-2-(E)-butenyl 4-diphosphate + H2O + NAD+  (cytosol)
   Genes: WP_058380911.1

13. 1-hydroxy-2-methyl-2-(E)-butenyl 4-diphosphate reductase (dmpp), EC 1.17.1.2
   H+ + 1-hydroxy-2-methyl-2-(E)-butenyl 4-diphosphate + NADH => Dimethylallyl diphosphate + H2O + NAD+  (cytosol)
   Genes: WP_058380553.1 or WP_058380918.1

14. Dimethylallyltranstransferase, EC 2.5.1.1
   Dimethylallyl diphosphate + Isopentenyl diphosphate => Geranyl diphosphate + Diphosphate  (cytosol)
   Genes: WP_058380873.1

15. Geranyltranstransferase, EC 2.5.1.10
   Geranyl diphosphate + Isopentenyl diphosphate => Farnesyl diphosphate + Diphosphate  (cytosol)
   Genes: WP_058380873.1 or WP_058383775.1

16. Octaprenyl pyrophosphate synthase, EC 2.5.1.90
   Farnesyl diphosphate + 5 Isopentenyl diphosphate => All-trans-Octaprenyl diphosphate + 5 Diphosphate  (cytosol)

17. 1,4-dihydroxy-2-naphthoate octaprenyltransferase
   1,4-Dihydroxy-2-naphthoate + All-trans-Octaprenyl diphosphate => 2-Demethylmenaquinone 8 + CO2 + H+ + Diphosphate  (cytosol)

18. S-adenosylmethione:2-demethylmenaquinone methyltransferase
   2-Demethylmenaquinone 8 + S-Adenosyl-L-methionine => S-Adenosyl-L-homocysteine + H+ + Menaquinone 8  (cytosol)
   Genes: WP_058382580.1

19. Isopentenyl-diphosphate D-isomerase, EC 5.3.3.2
   Isopentenyl diphosphate <=> Dimethylallyl diphosphate  (cytosol)
   Genes: WP_058380554.1 or WP_083509130.1

20. 1-hydroxy-2-methyl-2-(E)-butenyl 4-diphosphate reductase (ipdp), EC 1.17.1.2
   H+ + 1-hydroxy-2-methyl-2-(E)-butenyl 4-diphosphate + NADH => H2O + Isopentenyl diphosphate + NAD+  (cytosol)
   Genes: WP_058380553.1 or WP_058380918.1

21. Pyridoxine 5'-phosphate synthase
   1-deoxy-D-xylulose 5-phosphate + NAD+ + O-Phospho-4-hydroxy-L-threonine => CO2 + H+ + 2 H2O + NADH + Pyridoxine 5'-phosphate + Phosphate  (cytosol)
   Genes: WP_058383140.1

22. Pyridoxine 5-phosphate phosphatase, EC 3.1.3.74
   H2O + Pyridoxine 5'-phosphate => Phosphate + Pyridoxine  (cytosol)
   Genes: WP_058383379.1 or WP_083509121.1

23. Glutamyl-tRNA synthetase, EC 6.1.1.24
   ATP + L-Glutamate + TRNA (Glu) => AMP + L-Glutamyl-tRNA(Glu) + Diphosphate  (cytosol)
   Genes: WP_058382194.1

24. Glutamyl-tRNA reductase, EC 1.2.1.70
   L-Glutamyl-tRNA(Glu) + H+ + NADPH => L-Glutamate 1-semialdehyde + NADP+ + TRNA (Glu)  (cytosol)
   Genes: WP_058381025.1

25. Glutamate-1-semialdehyde aminotransferase, EC 5.4.3.8
   L-Glutamate 1-semialdehyde <=> 5-Amino-4-oxopentanoate  (cytosol)
   Genes: WP_058381020.1 or WP_058381339.1

26. Porphobilinogen synthase, EC 4.2.1.24
   2 5-Amino-4-oxopentanoate => H+ + 2 H2O + Porphobilinogen  (cytosol)
   Genes: WP_058381021.1

27. Hydroxymethylbilane synthase, EC 4.3.1.8
   H2O + 4 Porphobilinogen => Hydroxymethylbilane + 4 Ammonium  (cytosol)
   Genes: WP_058381023.1

28. Uroporphyrinogen-III synthase, EC 4.2.1.75
   Hydroxymethylbilane => H2O + Uroporphyrinogen III  (cytosol)
   Genes: WP_083509229.1

29. Uroporphyrinogen decarboxylase (uroporphyrinogen III), EC 4.1.1.37
   4 H+ + Uroporphyrinogen III => 4 CO2 + Coproporphyrinogen III  (cytosol)
   Genes: WP_058381288.1

30. Coproporphyrinogen oxidase (O2 required), EC 1.3.3.3
   Coproporphyrinogen III + 2 H+ + O2 => 2 CO2 + 2 H2O + Protoporphyrinogen IX  (cytosol)
   Genes: WP_058380943.1

31. Protoporphyrinogen oxidase (aerobic), EC 1.3.3.4
   1.5 O2 + Protoporphyrinogen IX => 3 H2O + Protoporphyrin  (cytosol)
   Genes: WP_058382002.1 or WP_058382954.1

32. Ferrochelatase, EC 4.99.1.1
   Fe2+ + Protoporphyrin => 2 H+ + Protoheme  (cytosol)

33. O-Phospho-4-hydroxy-L-threonine:2-oxoglutarate aminotransferase, EC 2.6.1.52
   L-Glutamate + 2-Oxo-3-hydroxy-4-phosphobutanoate <=> 2-Oxoglutarate + O-Phospho-4-hydroxy-L-threonine  (cytosol)

34. S-adenosylmethione:2-demthylmenaquinole methyltransferase (menaquinone 8), EC 2.1.1.163
   2-Demethylmenaquinol 8 + S-Adenosyl-L-methionine => S-Adenosyl-L-homocysteine + H+ + Menaquinol 8  (cytosol)
   Genes: WP_058381594.1

35. 5-amino-6-(5-phosphoribosylamino)uracil reductase, EC 1.1.1.193
   5-Amino-6-(5'-phosphoribosylamino)uracil + H+ + NADPH => 5-Amino-6-(5'-phosphoribitylamino)uracil + NADP+  (cytosol)
   Genes: WP_058381887.1

36. Pyrimidine phosphatase, EC 3.1.3.-
   5-Amino-6-(5'-phosphoribitylamino)uracil + H2O => 4-(1-D-Ribitylamino)-5-aminouracil + Phosphate  (cytosol)

37. Riboflavin synthase, EC 2.5.1.78
   4-(1-D-Ribitylamino)-5-aminouracil + 3,4-dihydroxy-2-butanone 4-phosphate => 6,7-Dimethyl-8-(1-D-ribityl)lumazine + 2 H2O + Phosphate  (cytosol)
   Genes: WP_058381884.1 and WP_058381886.1

38. Riboflavin synthase, EC 2.5.1.9
   2 6,7-Dimethyl-8-(1-D-ribityl)lumazine => 4-(1-D-Ribitylamino)-5-aminouracil + Riboflavin  (cytosol)
   Genes: WP_058381884.1 or (WP_058381884.1 and WP_058381886.1)

39. Riboflavin kinase, EC 2.7.1.26
   ATP + Riboflavin => ADP + FMN + H+  (cytosol)
   Genes: WP_058380476.1

40. FMN adenylyltransferase, EC 2.7.7.2
   ATP + FMN + H+ => FAD + Diphosphate  (cytosol)
   Genes: WP_058380476.1

41. FMN reductase, EC 1.5.1.42
   FMN + H+ + NADH => Reduced FMN + NAD+  (cytosol)
   Genes: WP_058381535.1 or WP_058382121.1

42. FMN reductase, EC 1.5.1.39
   FMN + H+ + NADPH => Reduced FMN + NADP+  (cytosol)
   Genes: WP_058382121.1

43. Aspartate 1-decarboxylase, EC 4.1.1.15
   L-Aspartate + H+ => Beta-Alanine + CO2  (cytosol)
   Genes: WP_058380581.1

44. Pantothenate synthase, EC 6.3.2.1
   Beta-Alanine + ATP + (R)-Pantoate => AMP + H+ + (R)-Pantothenate + Diphosphate  (cytosol)
   Genes: WP_058380580.1

45. Pantothenate kinase, EC 2.7.1.33
   ATP + (R)-Pantothenate => D-4'-Phosphopantothenate + ADP + H+  (cytosol)
   Genes: WP_058382004.1 or WP_058382211.1

46. L-aspartate oxidase, EC 1.4.3.16
   L-Aspartate + O2 => H+ + Hydrogen peroxide + Iminoaspartate  (cytosol)
   Genes: WP_058381544.1

47. Quinolinate synthase, EC 2.5.1.72
   Dihydroxyacetone phosphate + Iminoaspartate => 2 H2O + Phosphate + Quinolinate  (cytosol)
   Genes: WP_058381542.1

48. Nicotinate-nucleotide diphosphorylase (carboxylating), EC 2.4.2.19
   2 H+ + 5-Phospho-alpha-D-ribose 1-diphosphate + Quinolinate => CO2 + Nicotinate D-ribonucleotide + Diphosphate  (cytosol)
   Genes: WP_058381543.1

49. Biotin synthase, EC 2.8.1.6
   Dethiobiotin + 2 Sulfur <=> Biotin + Hydrogen sulfide  (cytosol)

50. 3,4-Dihydroxy-2-butanone-4-phosphate synthase, EC 4.1.99.12
   D-Ribulose 5-phosphate => 3,4-dihydroxy-2-butanone 4-phosphate + Formate + H+  (cytosol)
   Genes: WP_058381885.1

51. Erythrose 4-phosphate dehydrogenase, EC 1.2.1.72
   D-Erythrose 4-phosphate + H2O + NAD+ <=> 4-Phospho-D-erythronate + 2 H+ + NADH  (cytosol)

52. Erythronate 4-phosphate (4per) dehydrogenase, EC 1.1.1.290
   4-Phospho-D-erythronate + NAD+ <=> H+ + NADH + 2-Oxo-3-hydroxy-4-phosphobutanoate  (cytosol)

53. Glutathione oxidoreductase, EC 1.8.1.7
   Oxidized glutathione + H+ + NADPH <=> 2 Reduced glutathione + NADP+  (cytosol)

54. GTP cyclohydrolase I, EC 3.5.4.16
   GTP + H2O => 2-Amino-4-hydroxy-6-(erythro-1,2,3-trihydroxypropyl)dihydropteridine triphosphate + Formate + H+  (cytosol)
   Genes: WP_058382035.1 or WP_083509145.1

55. Dihydroneopterin triphosphate pyrophosphatase, EC 3.6.1.67
   2-Amino-4-hydroxy-6-(erythro-1,2,3-trihydroxypropyl)dihydropteridine triphosphate + H2O => Dihydroneopterin monophosphate + H+ + Diphosphate  (cytosol)
   Genes: WP_058380544.1 or WP_058381818.1 or WP_058382439.1 or WP_058382634.1 or WP_083509130.1

56. Dihydroneopterin monophosphate dephosphorylase, EC 3.6.1.-
   Dihydroneopterin monophosphate + H2O => Dihydroneopterin + Phosphate  (cytosol)
   Genes: WP_058380544.1 or WP_058381818.1 or WP_058381951.1

57. Dihydroneopterin aldolase reversible, EC 4.1.2.25
   Dihydroneopterin <=> 6-hydroxymethyl dihydropterin + Glycolaldehyde  (cytosol)

58. 6-hydroxymethyl-dihydropterin pyrophosphokinase, EC 2.7.6.3
   6-hydroxymethyl dihydropterin + ATP => 6-hydroxymethyl-dihydropterin pyrophosphate + AMP + H+  (cytosol)
   Genes: WP_058382205.1

59. GTP diphosphokinase, EC 2.7.6.5
   ATP + GTP => AMP + Guanosine 3'-diphosphate 5'-triphosphate + H+  (cytosol)
   Genes: WP_058380978.1 or WP_058383404.1

60. Guanosine 3'-diphosphate 5'-triphosphate 3'-diphosphatase, EC 3.1.7.2
   Guanosine 3'-diphosphate 5'-triphosphate + H2O => GTP + Diphosphate  (cytosol)

61. Hydroxyethylthiazole kinase, EC 2.7.1.50
   4-Methyl-5-(2-hydroxyethyl)-thiazole + ATP => 4-Methyl-5-(2-phosphoethyl)-thiazole + ADP + H+  (cytosol)
   Genes: WP_058383016.1

62. Thiamine-phosphate diphosphorylase, EC 2.5.1.3
   2-Methyl-4-amino-5-hydroxymethylpyrimidine diphosphate + 4-Methyl-5-(2-phosphoethyl)-thiazole + H+ => Diphosphate + Thiamin monophosphate  (cytosol)
   Genes: WP_058383018.1

63. Thiamine-phosphate kinase, EC 2.7.4.16
   ATP + Thiamin monophosphate => ADP + Thiamine diphosphate  (cytosol)

64. Hydroxymethylpyrimidine kinase (ATP), EC 2.7.1.49
   4-Amino-5-hydroxymethyl-2-methylpyrimidine + ATP => 4-Amino-2-methyl-5-phosphomethylpyrimidine + ADP + H+  (cytosol)
   Genes: WP_058382904.1 or WP_058383017.1

65. Phosphomethylpyrimidine kinase, EC 2.7.4.7
   4-Amino-2-methyl-5-phosphomethylpyrimidine + ATP => 2-Methyl-4-amino-5-hydroxymethylpyrimidine diphosphate + ADP  (cytosol)
   Genes: WP_058382904.1 or WP_058383017.1

66. 2-Methyl-4-amino-5-hydroxymethylpyrimidine diphosphatase
   2-Methyl-4-amino-5-hydroxymethylpyrimidine diphosphate + H2O => 4-Amino-2-methyl-5-phosphomethylpyrimidine + H+ + Phosphate  (cytosol)
   Genes: WP_058383166.1

67. Isochorismate synthase, EC 5.4.4.2
   Chorismate <=> Isochorismate  (cytosol)
   Genes: WP_058381165.1

68. 3-methyl-2-oxobutanoate hydroxymethyltransferase, EC 2.1.2.11
   3-Methyl-2-oxobutanoate + H2O + 5,10-Methylenetetrahydrofolate => 2-Dehydropantoate + 5,6,7,8-Tetrahydrofolate  (cytosol)
   Genes: WP_058382384.1

69. 2-dehydropantoate 2-reductase, EC 1.1.1.169
   2-Dehydropantoate + H+ + NADPH => NADP+ + (R)-Pantoate  (cytosol)
   Genes: WP_058381442.1 or WP_058381954.1 or WP_058383502.1

70. NAD diphosphatase, EC 3.6.1.9
   H2O + NAD+ => AMP + 2 H+ + NMN  (cytosol)
   Genes: WP_058381397.1

71. Nicotinamide-nucleotide adenylyltransferase, EC 2.7.7.18
   ATP + H+ + NMN => NAD+ + Diphosphate  (cytosol)
   Genes: WP_083509127.1

72. NAD kinase, EC 2.7.1.23
   ATP + NAD+ => ADP + H+ + NADP+  (cytosol)
   Genes: WP_058383405.1

73. NAD synthase (nh3), EC 6.3.1.5
   ATP + Deamino-NAD+ + Ammonium => AMP + H+ + NAD+ + Diphosphate  (cytosol)
   Genes: WP_058380969.1 or WP_058381422.1

74. Nicotinamidase, EC 3.5.1.19
   H2O + Nicotinamide => Nicotinate + Ammonium  (cytosol)
   Genes: WP_058380725.1 or WP_058382462.1

75. Phosphopantothenoylcysteine decarboxylase, EC 4.1.1.36
   N-((R)-4-Phosphopantothenoyl)-L-cysteine + H+ => CO2 + Pantetheine 4'-phosphate  (cytosol)
   Genes: WP_058383541.1

76. Pantetheine-phosphate adenylyltransferase, EC 2.7.7.3
   ATP + H+ + Pantetheine 4'-phosphate => Dephospho-CoA + Diphosphate  (cytosol)
   Genes: WP_058383494.1

77. Dephospho-CoA kinase, EC 2.7.1.24
   ATP + Dephospho-CoA => ADP + CoA + H+  (cytosol)
   Genes: WP_058381072.1 or WP_058381921.1

78. O-succinylbenzoate-CoA synthase, EC 4.2.1.113
   2-Succinyl-6-hydroxy-2,4-cyclohexadiene-1-carboxylate => H2O + O-Succinylbenzoate  (cytosol)
   Genes: WP_058381160.1

79. O-succinylbenzoate-CoA ligase, EC 6.2.1.26
   ATP + CoA + O-Succinylbenzoate => AMP + Diphosphate + O-Succinylbenzoyl-CoA  (cytosol)
   Genes: WP_058381161.1

80. Naphthoate synthase, EC 4.1.3.36
   O-Succinylbenzoyl-CoA => CoA + 1,4-Dihydroxy-2-naphthoate  (cytosol)
   Genes: WP_058381162.1

81. 5'-deoxyadenosine nuclosidase
   5'-Deoxyadenosine + H2O => 5'-deoxyribose + Adenine  (cytosol)

82. Biotin synthase
   [2Fe-2S] iron-sulfur cluster + S-Adenosyl-L-methionine + Dethiobiotin => [2Fe-1S] desulfurated iron-sulfur cluster + Biotin + 5'-Deoxyadenosine + H+ + L-Methionine  (cytosol)

83. ISC [2Fe-2S] regeneration
   [2Fe-1S] desulfurated iron-sulfur cluster + IscS with bound sulfur + IscU scaffold protein => 4 H+ + IscS sulfur acceptor protein + IscU with bound [2Fe-2S] cluster  (cytosol)
   Genes: (WP_058380970.1 and WP_058381195.1) or (WP_058380970.1 and WP_058381209.1)

84. ISC Cysteine desulfuration
   L-Cysteine + IscS sulfur acceptor protein => L-Alanine + IscS with bound sulfur  (cytosol)
   Genes: WP_058380970.1

85. ISC [2Fe-2S] Transfer
   4 H+ + IscU with bound [2Fe-2S] cluster => [2Fe-2S] iron-sulfur cluster + IscU scaffold protein  (cytosol)
   Genes: WP_058380970.1 and WP_058381195.1

86. Hypothetical enyme, EC 3.1.3.74
   H2O + Pyridoxamine 5'-phosphate => Phosphate + Pyridoxamine  (cytosol)
   Genes: WP_083509121.1

87. Pyridoxamine kinase, EC 2.7.1.35
   ATP + Pyridoxamine => ADP + H+ + Pyridoxamine 5'-phosphate  (cytosol)

88. Pyridoxal kinase, EC 2.7.1.35
   ATP + Pyridoxal => ADP + H+ + Pyridoxal 5'-phosphate  (cytosol)

89. Pyridoxal 5-phosphate phosphatase, EC 3.1.3.74
   H2O + Pyridoxal 5'-phosphate => Phosphate + Pyridoxal  (cytosol)
   Genes: WP_058383166.1 or WP_058383379.1 or WP_083509121.1

Genes: WP_058383166.1, WP_058381779.1, WP_058382407.1, WP_058383650.1, WP_058381594.1, WP_058382580.1, WP_058381887.1, WP_058380581.1, WP_058381544.1, WP_058382231.1, WP_058380943.1, WP_058381885.1, WP_058380636.1, WP_058382026.1, WP_058381016.1, WP_058382207.1, WP_058380873.1, WP_058380553.1, WP_058380918.1, WP_058380544.1, WP_058381818.1, WP_058381951.1, WP_058382439.1, WP_058382634.1, WP_083509130.1, WP_058381072.1, WP_058381921.1, WP_058381442.1, WP_058381954.1, WP_058383502.1, WP_058380464.1, WP_058380872.1, WP_058380476.1, WP_058381535.1, WP_058382121.1, WP_058381020.1, WP_058381339.1, WP_058381025.1, WP_058382194.1, WP_058383775.1, WP_058382035.1, WP_083509145.1, WP_058380978.1, WP_058383404.1, WP_058383016.1, WP_058381023.1, WP_058382904.1, WP_058383017.1, WP_058382205.1, WP_083509121.1, WP_058380970.1, WP_058381195.1, WP_058381209.1, WP_058381165.1, WP_058380554.1, WP_058380911.1, WP_058382195.1, WP_058382196.1, WP_058382384.1, WP_058381397.1, WP_058383405.1, WP_058380969.1, WP_058381422.1, WP_083509127.1, WP_058380725.1, WP_058382462.1, WP_058381543.1, WP_058381162.1, WP_058380580.1, WP_058383140.1, WP_058383379.1, WP_058382004.1, WP_058382211.1, WP_058381021.1, WP_058383541.1, WP_058382002.1, WP_058382954.1, WP_058383494.1, WP_058381542.1, WP_058381884.1, WP_058381886.1, WP_058381161.1, WP_058381160.1, WP_058383018.1, WP_083509229.1, WP_058381288.1

Subsystem: Cofactor and Prosthetic Group Biosynthesis